# Glycerophospholipid metabolism - Flagellimonas maritima
KEGG pathway spon00564
Organism: Flagellimonas maritima (Prokaryotes > Bacteria > Bacteroidota > Flagellimonas)
Projected from a reference pathway through KEGG orthologs, so not all of it need apply to this organism.
Class: Metabolism > Lipid metabolism

Phosphatidylethanolamine (PE) biosynthesis, PA => PS => PE (module M00093, complete in this genome):
1) Phosphatidate => CDP-diacylglycerol. CTP + Phosphatidate <=> Diphosphate + CDP-diacylglycerol (R01799, EC 2.7.7.41). Catalysed by phosphatidate cytidylyltransferase: cds1 (HME9304_02424).
2) CDP-diacylglycerol => Phosphatidylserine. CDP-diacylglycerol + L-Serine <=> CMP + Phosphatidylserine (R01800, EC 2.7.8.8). Catalysed by CDP-diacylglycerol---serine O-phosphatidyltransferase: cho1 (HME9304_00359).
3) Phosphatidylserine => Phosphatidylethanolamine. Phosphatidylserine <=> Phosphatidylethanolamine + CO2 (R02055, EC 4.1.1.65). Catalysed by phosphatidylserine decarboxylase: pisD (HME9304_02423), HME9304_03094.

Further reactions:
Phosphatidylcholine => 1-Acyl-sn-glycero-3-phosphocholine. Phosphatidylcholine + H2O <=> 1-Acyl-sn-glycero-3-phosphocholine + Fatty acid (R01315, EC 3.1.1.4). Catalysed by phospholipase A1/A2: pldA (HME9304_01389).
Phosphatidylcholine => 2-Acyl-sn-glycero-3-phosphocholine. Phosphatidylcholine + H2O <=> 2-Acyl-sn-glycero-3-phosphocholine + Fatty acid (R01316, EC 3.1.1.32). Catalysed by phospholipase A1/A2: pldA.
sn-Glycero-3-phosphocholine => sn-Glycerol 3-phosphate + Choline. sn-Glycero-3-phosphocholine + H2O <=> Choline + sn-Glycerol 3-phosphate (R01030, EC 3.1.4.46). Catalysed by glycerophosphoryl diester phosphodiesterase: glpQ (HME9304_01055).
sn-Glycerol 3-phosphate <=> Glycerone phosphate. sn-Glycerol 3-phosphate + NAD+ <=> Glycerone phosphate + NADH + H+ (R00842, EC 1.1.1.94). Catalysed by glycerol-3-phosphate dehydrogenase (NAD(P)+): gpsA (HME9304_01302).
1-Acyl-sn-glycerol 3-phosphate => Phosphatidate. Phosphatidate + CoA <=> 1-Acyl-sn-glycerol 3-phosphate + Acyl-CoA (R02241, EC 2.3.1.51). Catalysed by 1-acyl-sn-glycerol-3-phosphate acyltransferase: plsC (HME9304_01598), HME9304_01697.
sn-Glycerol 3-phosphate <=> Glycerone phosphate. sn-Glycerol 3-phosphate + NADP+ <=> Glycerone phosphate + NADPH + H+ (R00844, EC 1.1.1.94). Catalysed by glycerol-3-phosphate dehydrogenase (NAD(P)+): gpsA.
sn-Glycerol 3-phosphate <=> Glycerone phosphate. sn-Glycerol 3-phosphate + FAD <=> Glycerone phosphate + FADH2 (R00848, EC 1.1.5.3). Catalysed by glycerol-3-phosphate dehydrogenase: glpA (HME9304_01305).
Phosphatidylserine => 2-Acyl-sn-glycero-3-phosphoserine. Phosphatidylserine + H2O <=> 2-Acyl-sn-glycero-3-phosphoserine + Fatty acid (R04034, EC 3.1.1.32). Catalysed by phospholipase A1/A2: pldA.
Phosphatidylethanolamine => 1-Acyl-sn-glycero-3-phosphoethanolamine. Phosphatidylethanolamine + H2O <=> 1-Acyl-sn-glycero-3-phosphoethanolamine + Fatty acid (R02053, EC 3.1.1.4). Catalysed by phospholipase A1/A2: pldA.
sn-Glycero-3-phosphoethanolamine => Ethanolamine + sn-Glycerol 3-phosphate. sn-Glycero-3-phosphoethanolamine + H2O <=> Ethanolamine + sn-Glycerol 3-phosphate (R01470, EC 3.1.4.46). Catalysed by glycerophosphoryl diester phosphodiesterase: glpQ.
Phosphatidylethanolamine => 2-Acyl-sn-glycero-3-phosphoethanolamine. Phosphatidylethanolamine + H2O <=> 2-Acyl-sn-glycero-3-phosphoethanolamine + Fatty acid (R02054, EC 3.1.1.32). Catalysed by phospholipase A1/A2: pldA.
Phosphatidylglycerol => Cardiolipin. 2 Phosphatidylglycerol <=> Cardiolipin + Glycerol (R07390, EC 2.7.8.-). Catalysed by cardiolipin synthase A/B: HME9304_00199.

Compounds on the reference map, across all species:
Acyl-CoA; L-Serine; Acetaldehyde; sn-Glycerol 3-phosphate; Glycerone phosphate; Choline; Phosphatidylcholine; Ethanolamine; CDP-diacylglycerol; CDP-choline; Phosphatidylglycerol; Ethanolamine phosphate; Phosphatidylethanolamine; Phosphatidate; CDP-glycerol; CDP-ethanolamine; Choline phosphate; sn-Glycerol 1-phosphate; 1,2-Diacyl-sn-glycerol; sn-Glycero-3-phosphocholine; 1-Acyl-sn-glycerol 3-phosphate; 1-Phosphatidyl-D-myo-inositol; N-Methylethanolamine phosphate; sn-Glycero-3-phosphoethanolamine; Phosphatidyl-N-methylethanolamine; Acetylcholine; Phosphatidylserine; Acylglycerone phosphate; 1-Acylglycerophosphoinositol; L-Serine-phosphoethanolamine; Phosphatidylglycerophosphate; 2-Acyl-sn-glycerol 3-phosphate; 1-Acyl-sn-glycero-3-phosphocholine; 2-Acyl-sn-glycero-3-phosphocholine; Phosphatidyl-N-dimethylethanolamine; 1-Acyl-sn-glycero-3-phosphoethanolamine; 3-(O-Geranylgeranyl)-sn-glycerol 1-phosphate; 2,3-Bis-(O-geranylgeranyl)-sn-glycerol 1-phosphate; 2-Acyl-sn-glycero-3-phosphoethanolamine; 2-Acyl-sn-glycero-3-phosphoserine; Aminoacyl-phosphatidylglycerol; Cardiolipin; Triethanolamine; Diethanolamine; Phosphodimethylethanolamine; CDP-2,3-bis-(O-geranylgeranyl)-sn-glycerol; 1-Acyl-sn-glycero-3-phosphoserine; 1-Acyl-sn-glycero-3-phosphoglycerol; Monolysocardiolipin; Diacylglycerylhomoserine; Diacylglyceryl-N,N,N-trimethylhomoserine; 2,3-Bis-(O-geranylgeranyl)-sn-glycero-1-phospho-L-serine; 2,3-Bis-(O-phytanyl)-sn-glycerol 1-phosphate; Heptaprenylglyceryl phosphate; Heptaprenylglycerol; Diacetylheptaprenylglycerol

Modules complete in this genome:
Phosphatidylethanolamine (PE) biosynthesis, PA => PS => PE (M00093)

Related pathways:
Glycolysis / Gluconeogenesis; Glycine, serine and threonine metabolism; Glycerolipid metabolism; Inositol phosphate metabolism; Ether lipid metabolism; Pyruvate metabolism
